D-serine metabolism

Organism: Zea mays CML69
Source: MaizeGDB_E2P2_CML69 E2P2 pathway table (computationally predicted pathway/genome database)

Identifier: PWY-6196
Synonyms: serine racemization; D serine biosynthesis
Pathway class: D-Amino Acid Degradation; Other Amino Acid Biosynthesis
Sub-pathways: D-serine degradation
Linked pathways: L-serine -> L-serine biosynthesis I
Evidence in the reference record: experimental
References: PMID 19249065

Summary (from the reference record of this pathway):
D-Amino acids are synthesized by amino acid racemases that catalyze the racemization of L- and D-amino acids, and a number of the enzymes such as alanine, aspartate, glutamate, serine, and phenylalanine racemase have been isolated and their genes cloned from microorganisms. Serine racemase is a unique enzyme discovered in eukaryotes, which requires pyridoxal 5-phosphate (PLP) as a coenzyme [PMID 19249065]. In plants, a number of D-amino acids such as D-alanine, D-aspartate, and D-glutamate were detected in pea seedlings barley grain, blossoms of hops and tobacco leaves.

Steps:
1. L-serine <=> D-serine (EC 5.1.1.10, 5.1.1.18; 5.1.1.18-RXN)
   enzyme: amino-acid racemase, encoded by Zm00020ab075260
[D-serine degradation]
2. D-serine => 2-aminoprop-2-enoate + H2O (RXN-15581)
   no enzyme is linked to this step in the database
3. 2-aminoprop-2-enoate => 2-iminopropanoate (RXN-15124; spontaneous)
4. 2-iminopropanoate + H2O => pyruvate + ammonium (EC 3.5.99.10; RXN-15127; spontaneous)
   enzyme: 2-iminobutanoate/2-iminopropanoate deaminase, encoded by Zm00020ab327160

Genes (2): Zm00020ab075260, Zm00020ab327160
